FMN biosynthesis in Paramagnetospirillum caucaseum

Class: Cofactor biosynthesis. Proteins placed by automatic annotation (unreviewed entries).

Sub-pathway: FMN from riboflavin (ATP route)
Step 1 of 1: riboflavin kinase (EC 2.7.1.26); FAD synthase (EC 2.7.7.2). Genes: H261_09157 (M2Z7C5)
  riboflavin + ATP = FMN + ADP + H(+) [RHEA:14357]
  FMN + ATP + H(+) = FAD + diphosphate [RHEA:17237]
